Xylene degradation - Xanthomonas hydrangeae
KEGG pathway xhd00622
Organism: Xanthomonas hydrangeae (Prokaryotes > Bacteria > other Gammaproteobacteria > Xanthomonas)
Genes are placed on KEGG's reference pathway by orthology. The organism may not use every step.
Class: Metabolism > Xenobiotics biodegradation and metabolism

## Reactions
* p-Tolualdehyde => Toluate. p-Tolualdehyde + NADP+ + H2O <=> Toluate + NADPH + H+ (R05289, EC 1.2.1.28). Catalysed by benzaldehyde dehydrogenase (NAD): xylC (LMG31886_03960).
* 2-Methylbenzaldehyde => o-Toluate. 2-Methylbenzaldehyde + NADP+ + H2O <=> o-Toluate + NADPH + H+ (R05663, EC 1.2.1.28). Catalysed by benzaldehyde dehydrogenase (NAD): xylC.
* 3-Methylbenzaldehyde => m-Methylbenzoate. 3-Methylbenzaldehyde + NADP+ + H2O <=> m-Methylbenzoate + NADPH + H+ (R05664, EC 1.2.1.28). Catalysed by benzaldehyde dehydrogenase (NAD): xylC.
* 2-Hydroxy-2,4-pentadienoate => 4-Hydroxy-2-oxopentanoate. 2-Hydroxy-2,4-pentadienoate + H2O <=> 4-Hydroxy-2-oxopentanoate (R02601, EC 4.2.1.80). Catalysed by 2-keto-4-pentenoate hydratase: LMG31886_01780.
